A KEGG organism pathway
Organism: Pipistrellus kuhlii (Kuhl's pipistrelle) (Eukaryotes > Animals > Mammals > Chiroptera)
Genes are placed on KEGG's reference pathway by orthology. The organism may not use every step.

Interactions and regulation (reference wiring, genes placed by orthology)
Key: -> activation, -| inhibition, => induced expression, =| repressed expression, --- binding, -+- dissociation, ..> indirect effect, -/- lost interaction, ... state change.
L-Leucine -| SESN2
SESN2 -| MIOS group (MIOS, SEH1L, WDR24, WDR59, SEC13)
MIOS group -| DEPDC5/NPRL2/NPRL3
DEPDC5/NPRL2/NPRL3 -| RRAGB/RRAGA
RRAGB/RRAGA --- RRAGD/RRAGC
L-Arginine -| CASTOR1
CASTOR1 -| MIOS group
CASTOR1 --- CASTOR2
SLC7A5 --- SLC3A2
AMP -> PRKAA1/PRKAA2
PRKAA1/PRKAA2 -> the complex of TSC1/TSC2 + TBC1D7 (phosphorylation)
PRKAA1/PRKAA2 -| MTOR (phosphorylation)
the complex of TSC1/TSC2 + TBC1D7 -| RHEB
RHEB -> MTOR
MTOR --- MLST8; TELO2; RPTOR; TTI1
MTOR -> CLIP1; GRB10; LPIN2/LPIN3/LPIN1; RPS6KB2/RPS6KB1 (phosphorylation)
MTOR -| ULK1/ULK2; EIF4EBP1 (phosphorylation)
TELO2 --- TTI1
EIF4EBP1 -| EIF4E group (EIF4E, EIF4E2, EIF4E1B, 118722900 [EIF4E])
RPS6KB2/RPS6KB1 -> EIF4B; RPS6 (phosphorylation)
the complex of STK11 + STRADA/STRADB + CAB39/CAB39L -> PRKAA1/PRKAA2 (phosphorylation)
SLC38A9 -> LAMTOR1 group (LAMTOR1, LAMTOR2, LAMTOR3, LAMTOR4, LAMTOR5)
LAMTOR1 group -> the complex of RRAGB/RRAGA + RRAGD/RRAGC
the complex of RRAGB/RRAGA + RRAGD/RRAGC -> MTOR
ATP6V1A group (ATP6V1A, ATP6V1B1, ATP6V1B2, ATP6V1C2, ATP6V1C1, ATP6V1D, ATP6V1E2, ATP6V1E1, ATP6V1F, ATP6V1G1, ATP6V1G2, ATP6V1G3, ATP6V1H, 118728199 [ATPeV1C], 118703425 [ATPeV1D], 118710782 [ATPeV1E]) -> LAMTOR1 group
FNIP1/FNIP2 --- FLCN
the complex of FLCN + FNIP1/FNIP2 -> the complex of RRAGB/RRAGA + RRAGD/RRAGC
SKP2 -| RRAGB/RRAGA (ubiquitination)
RNF152 -| RRAGB/RRAGA (ubiquitination)
WNT1 group (WNT1, WNT2, WNT2B, WNT3A, WNT3, WNT4, WNT5A, WNT5B, WNT6, WNT7B, WNT7A, WNT8A, WNT8B, WNT9A, WNT9B, WNT10A, WNT10B, WNT11, WNT16) -> the complex of FZD7 group (FZD7, FZD1, FZD2, FZD3, FZD4, FZD5, FZD8, FZD6, FZD9) + LRP5/LRP6
the complex of FZD7 group + LRP5/LRP6 -> DVL3/DVL1
DVL3/DVL1 -| GSK3B
GSK3B -> the complex of TSC1/TSC2 + TBC1D7 (phosphorylation)
TNF -> TNFRSF1A
TNFRSF1A -> IKBKB
IKBKB -| the complex of TSC1/TSC2 + TBC1D7 (phosphorylation)
FZD7 group --- LRP5/LRP6
DDIT4 -> the complex of TSC1/TSC2 + TBC1D7
DEPTOR -| MTOR
PTEN -| Phosphatidylinositol-3,4,5-trisphosphate (phosphorylation)
Phosphatidylinositol-3,4,5-trisphosphate -> PDPK1
PDPK1 -> AKT2/AKT1/AKT3 (phosphorylation)
AKT2/AKT1/AKT3 -> CHUK
AKT2/AKT1/AKT3 -| AKT1S1; the complex of TSC1/TSC2 + TBC1D7 (phosphorylation)
AKT1S1 -| RPTOR; MTOR
CHUK -> MTOR (phosphorylation)
MTOR --- RICTOR
MTOR -> RHOA/118703292 [RHOA]/118715172 [RHOA]; PRKCA/PRKCB/PRKCG; SGK1 (phosphorylation)
RICTOR --- MAPKAP1; PRR5/PRR5L
IGF1/INS -> IGF1R/INSR
IGF1R/INSR -> GRB2; IRS1
GRB2 -> SOS1/SOS2
SOS1/SOS2 -> HRAS/KRAS/NRAS
HRAS/KRAS/NRAS -> BRAF/RAF1/118731837 [RAF1]
BRAF/RAF1/118731837 [RAF1] -> MAP2K1/MAP2K2 (phosphorylation)
MAP2K1/MAP2K2 -> MAPK3/MAPK1 (phosphorylation)
MAPK3/MAPK1 -> RPS6KA2 group (RPS6KA2, RPS6KA3, RPS6KA6, RPS6KA1) (phosphorylation)
MAPK3/MAPK1 -| the complex of TSC1/TSC2 + TBC1D7 (phosphorylation)
RPS6KA2 group -| the complex of TSC1/TSC2 + TBC1D7 (phosphorylation)
IRS1 -> PIK3CB group (PIK3CB, PIK3CA, PIK3CD, PIK3R1, PIK3R2, 118722550 [PIK3R1_2_3]) (phosphorylation)
PIK3CB group -> Phosphatidylinositol-3,4,5-trisphosphate
PIK3CB group -> MTOR (phosphorylation)
GRB10 -| IGF1R/INSR
RPS6KB2/RPS6KB1 -| IRS1 (phosphorylation)

Genes
WNT2 (118711791): protein Wnt-2 [K00182]
WNT2B (118727433): protein Wnt-2b [K00182]
WNT3A (118726174): protein Wnt-3a [K00312]
WNT3 (118726655): proto-oncogene Wnt-3 [K00312]
WNT4 (118723479): protein Wnt-4 isoform X1 [K00408]
WNT5A (118715112): protein Wnt-5a isoform X1 [K00444]
WNT5B (118729560): LOW QUALITY PROTEIN: protein Wnt-5b [K00444]
WNT6 (118709830): protein Wnt-6 [K00445]
WNT7B (118708801): protein Wnt-7b isoform X1 [K00572]
WNT7A (118724017): protein Wnt-7a [K00572]
WNT8A (118711700): protein Wnt-8a [K00714]
WNT8B (118719414): protein Wnt-8b [K00714]
PIK3CB (118715291): phosphatidylinositol 4,5-bisphosphate 3-kinase catalytic subunit beta isoform isoform X1 [K00922; EC 2.7.1.153]
PIK3CA (118722506): phosphatidylinositol 4,5-bisphosphate 3-kinase catalytic subunit alpha isoform isoform X1 [K00922; EC 2.7.1.153]
PIK3CD (118731984): phosphatidylinositol 4,5-bisphosphate 3-kinase catalytic subunit delta isoform isoform X1 [K00922; EC 2.7.1.153]
WNT9A (118725952): protein Wnt-9a [K01064]
WNT9B (118726528): protein Wnt-9b [K01064]
PTEN (118719258): phosphatidylinositol 3,4,5-trisphosphate 3-phosphatase and dual-specificity protein phosphatase PTEN isoform X1 [K01110; EC 3.1.3.16, 3.1.3.48, 3.1.3.67]
WNT10A (118709762): protein Wnt-10a isoform X1 [K01357]
WNT10B (118730447): protein Wnt-10b [K01357]
WNT11 (118713258): protein Wnt-11 [K01384]
WNT16 (118711976): protein Wnt-16 [K01558]
ATP6V1H (118718257): V-type proton ATPase subunit H isoform X1 [K02144]
ATP6V1A (118724554): V-type proton ATPase catalytic subunit A [K02145; EC 7.1.2.2]
ATP6V1B1 (118717509): V-type proton ATPase subunit B, kidney isoform isoform X1 [K02147]
ATP6V1B2 (118726094): V-type proton ATPase subunit B, brain isoform isoform X1 [K02147]
ATP6V1C2 (118715949): V-type proton ATPase subunit C 2 isoform X1 [K02148]
ATP6V1C1 (118718153): V-type proton ATPase subunit C 1 isoform X1 [K02148]
118728199: LOW QUALITY PROTEIN: V-type proton ATPase subunit C 1-like [K02148]
118703425: V-type proton ATPase subunit D-like [K02149]
ATP6V1D (118716521): V-type proton ATPase subunit D isoform X1 [K02149]
118710782: LOW QUALITY PROTEIN: V-type proton ATPase subunit E 1-like [K02150]
ATP6V1E2 (118717811): V-type proton ATPase subunit E 2 [K02150]
ATP6V1E1 (118728791): V-type proton ATPase subunit E 1 isoform X1 [K02150]
ATP6V1F (118712563): V-type proton ATPase subunit F isoform X1 [K02151]
ATP6V1G1 (118716087): V-type proton ATPase subunit G 1 [K02152]
ATP6V1G2 (118716982): V-type proton ATPase subunit G 2 [K02152]
ATP6V1G3 (118720362): V-type proton ATPase subunit G 3 isoform X1 [K02152]
FZD2 (118726474): frizzled-2 [K02235]
FZD3 (118711082): frizzled-3 isoform X1 [K02329]
DVL3 (118724342): segment polarity protein dishevelled homolog DVL-3 isoform X1 [K02353]
DVL1 (118732013): segment polarity protein dishevelled homolog DVL-1 [K02353]
FZD4 (118712753): frizzled-4 [K02354]
FZD5 (118709920): frizzled-5 [K02375]
FZD8 (118728313): frizzled-8 [K02375]
FZD6 (118718151): frizzled-6 isoform X1 [K02376]
FZD7 (118709964): frizzled-7 isoform X1 [K02432]
FZD1 (118714316): frizzled-1 isoform X1 [K02432]
PIK3R1 (118703803): phosphatidylinositol 3-kinase regulatory subunit alpha isoform X1 [K02649]
118722550: phosphatidylinositol 3-kinase regulatory subunit gamma [K02649]
PIK3R2 (118725879): phosphatidylinositol 3-kinase regulatory subunit beta isoform X1 [K02649]
PRKCA (118726595): protein kinase C alpha type isoform X1 [K02677; EC 2.7.11.13]
HRAS (118717957): GTPase HRas [K02833]
FZD9 (118702699): frizzled-9 [K02842]
RPS6 (118716614): small subunit ribosomal protein S6e [K02991]
LRP5 (118712500): low-density lipoprotein receptor-related protein 5 isoform X1 [K03068]
LRP6 (118730116): low-density lipoprotein receptor-related protein 6 isoform X1 [K03068]
GSK3B (118724168): glycogen synthase kinase-3 beta isoform X1 [K03083; EC 2.7.11.26]
SOS1 (118717255): son of sevenless homolog 1 isoform X1 [K03099]
SOS2 (118718513): son of sevenless homolog 2 isoform X1 [K03099]
TNF (118716986): tumor necrosis factor [K03156]
TNFRSF1A (118728672): tumor necrosis factor receptor superfamily member 1A [K03158]
WNT1 (118730320): proto-oncogene Wnt-1 [K03209]
EIF4B (118730496): eukaryotic translation initiation factor 4B isoform X1 [K03258]
EIF4E (118703766): eukaryotic translation initiation factor 4E [K03259]
EIF4E2 (118708972): eukaryotic translation initiation factor 4E type 2 isoform X1 [K03259]
EIF4E1B (118711278): eukaryotic translation initiation factor 4E type 1B [K03259]
118722900: eukaryotic translation initiation factor 4E-like [K03259]
SKP2 (118703716): S-phase kinase-associated protein 2 isoform X1 [K03875]
GRB2 (118704441): growth factor receptor-bound protein 2 isoform X1 [K04364]
BRAF (118713842): serine/threonine-protein kinase B-raf isoform X1 [K04365; EC 2.7.11.1]
RAF1 (118715231): RAF proto-oncogene serine/threonine-protein kinase isoform X1 [K04366; EC 2.7.11.1]
118731837: LOW QUALITY PROTEIN: RAF proto-oncogene serine/threonine-protein kinase-like [K04366; EC 2.7.11.1]
MAP2K1 (118719104): dual specificity mitogen-activated protein kinase kinase 1 isoform X1 [K04368; EC 2.7.12.2]
MAP2K2 (118731359): dual specificity mitogen-activated protein kinase kinase 2 isoform X1 [K04369; EC 2.7.12.2]
LAMTOR3 (118703597): ragulator complex protein LAMTOR3 [K04370]
MAPK3 (118704886): mitogen-activated protein kinase 3 [K04371; EC 2.7.11.24]
MAPK1 (118725266): mitogen-activated protein kinase 1 isoform X1 [K04371; EC 2.7.11.24]
RPS6KA2 (118712106): ribosomal protein S6 kinase alpha-2 [K04373; EC 2.7.11.1]
RPS6KA3 (118719807): ribosomal protein S6 kinase alpha-3 isoform X1 [K04373; EC 2.7.11.1]
RPS6KA6 (118719940): ribosomal protein S6 kinase alpha-6 isoform X1 [K04373; EC 2.7.11.1]
RPS6KA1 (118722591): ribosomal protein S6 kinase alpha-1 isoform X1 [K04373; EC 2.7.11.1]
AKT2 (118702383): RAC-beta serine/threonine-protein kinase [K04456; EC 2.7.11.1]
AKT1 (118714856): RAC-alpha serine/threonine-protein kinase isoform X1 [K04456; EC 2.7.11.1]
AKT3 (118727672): RAC-gamma serine/threonine-protein kinase isoform X1 [K04456; EC 2.7.11.1]
CHUK (118719404): inhibitor of nuclear factor kappa-B kinase subunit alpha isoform X1 [K04467; EC 2.7.11.10]
118703292: transforming protein RhoA-like [K04513]
118715172: transforming protein RhoA-like isoform X1 [K04513]
RHOA (118715673): transforming protein RhoA [K04513]
INS (118713982): insulin [K04526]
INSR (118725880): insulin receptor isoform X1 [K04527; EC 2.7.10.1]
RPS6KB2 (118706947): ribosomal protein S6 kinase beta-2 isoform X1 [K04688; EC 2.7.11.1]
RPS6KB1 (118726541): ribosomal protein S6 kinase beta-1 isoform X1 [K04688; EC 2.7.11.1]
IGF1R (118704316): insulin-like growth factor 1 receptor [K05087; EC 2.7.10.1]
IGF1 (118729152): insulin-like growth factor I isoform X1 [K05459]
PDPK1 (118702963): LOW QUALITY PROTEIN: 3-phosphoinositide-dependent protein kinase 1 [K06276; EC 2.7.11.1]
SLC3A2 (118707230): solute carrier family 3, member 2 [K06519]
PRKAA1 (118703868): 5'-AMP-activated protein kinase catalytic subunit alpha-1 isoform X1 [K07198; EC 2.7.11.31]
PRKAA2 (118722747): 5'-AMP-activated protein kinase catalytic subunit alpha-2 isoform X1 [K07198; EC 2.7.11.31]
MTOR (118732041): serine/threonine-protein kinase mTOR isoform X1 [K07203; EC 2.7.11.1]
RPTOR (118704472): regulatory associated protein of mTOR [K07204]
EIF4EBP1 (118730487): eukaryotic translation initiation factor 4E-binding protein 1 [K07205]
TSC1 (118708902): tuberous sclerosis 1 [K07206]
TSC2 (118702780): tuberous sclerosis 2 [K07207]
RHEB (118704784): Ras homolog enriched in brain [K07208]
IKBKB (118728482): inhibitor of nuclear factor kappa-B kinase subunit beta isoform X1 [K07209; EC 2.7.11.10]
STK11 (118711765): serine\/threonine-protein kinase STK11 isoform X1 [K07298; EC 2.7.11.1]
KRAS (118730853): GTPase KRas isoform X1 [K07827]
NRAS (118727253): GTPase NRas [K07828]
MLST8 (118703573): target of rapamycin complex subunit LST8 [K08266]
RICTOR (118703771): rapamycin-insensitive companion of mTOR [K08267]
ULK2 (118726769): serine\/threonine-protein kinase ULK2 isoform X1 [K08269; EC 2.7.11.1]
DDIT4 (118718879): DNA-damage-inducible transcript 4 [K08270]
STRADA (118726622): STE20-related kinase adapter protein alpha [K08271]
CAB39 (118709795): calcium binding protein 39 [K08272]
CAB39L (118730022): calcium binding protein 39 [K08272]
FLCN (118726871): folliculin isoform X1 [K09594]
CLIP1 (118725334): CAP-Gly domain-containing linker protein 1 isoform X1 [K10421]
TELO2 (118702673): telomere length regulation protein [K11137]
SGK1 (118705938): serine\/threonine-protein kinase Sgk1 isoform X1 [K13302; EC 2.7.11.1]
SLC7A5 (118720489): solute carrier family 7 (L-type amino acid transporter), member 5 [K13780]
SEC13 (118715203): protein SEC13 homolog isoform X1 [K14004]
SEH1L (118708225): nucleoporin SEH1 isoform X1 [K14299]
SLC38A9 (118703521): solute carrier family 38 (sodium-coupled neutral amino acid transporter), member 9 [K14995]
RNF152 (118707596): E3 ubiquitin-protein ligase RNF152 [K15705; EC 2.3.2.27]
LPIN2 (118707401): phosphatidate phosphatase LPIN2 isoform X1 [K15728; EC 3.1.3.4]
LPIN3 (118707842): phosphatidate phosphatase LPIN3 isoform X1 [K15728; EC 3.1.3.4]
LPIN1 (118717051): phosphatidate phosphatase LPIN1 isoform X1 [K15728; EC 3.1.3.4]
IRS1 (118709201): insulin receptor substrate 1 [K16172]
AKT1S1 (118712213): proline-rich AKT1 substrate 1 [K16184]
RRAGB (118706442): Ras-related GTP-binding protein A/B [K16185]
RRAGA (118716608): Ras-related GTP-binding protein A/B [K16185]
RRAGD (118706077): Ras-related GTP-binding protein C/D [K16186]
RRAGC (118723956): Ras-related GTP-binding protein C/D [K16186]
LAMTOR5 (118727332): ragulator complex protein LAMTOR5 [K16344]
STRADB (118709465): STE20-related kinase adapter protein beta [K17532]
PRKCB (118731558): protein kinase C beta type isoform X1 [K19662; EC 2.7.11.13]
PRKCG (118719731): protein kinase C gamma type [K19663; EC 2.7.11.13]
GRB10 (118727768): growth factor receptor-bound protein 10 [K20064]
SESN2 (118722823): sestrin 2 [K20394]
TBC1D7 (118724542): TBC1 domain family member 7 [K20396]
LAMTOR1 (118713449): ragulator complex protein LAMTOR1 [K20397]
LAMTOR2 (118721369): ragulator complex protein LAMTOR2 [K20398]
LAMTOR4 (118702843): ragulator complex protein LAMTOR4 [K20399]
FNIP1 (118711477): folliculin-interacting protein 1 [K20400]
FNIP2 (118711125): folliculin-interacting protein 2 [K20401]
DEPTOR (118718242): DEP domain-containing mTOR-interacting protein [K20402]
TTI1 (118708470): TELO2-interacting protein 1 [K20403]
DEPDC5 (118725242): SEA/GATOR complex protein SEA1/DEPDC5 [K20404]
NPRL2 (118715645): nitrogen permease regulator 2 [K20405]
NPRL3 (118731613): nitrogen permease regulator 3 [K20406]
MIOS (118714258): SEA/GATOR complex protein SEA4/MIOS [K20407]
WDR24 (118731656): SEA/GATOR complex protein SEA2/WDR24 [K20408]
WDR59 (118720583): SEA/GATOR complex protein SEA3/WDR59 [K20409]
MAPKAP1 (118704372): target of rapamycin complex 2 subunit MAPKAP1/AVO1 [K20410]
PRR5 (118708795): proline-rich protein 5 [K20411]
PRR5L (118712510): proline-rich protein 5 [K20411]
ULK1 (118716850): serine\/threonine-protein kinase ULK1 isoform X1 [K21357; EC 2.7.11.1]
CASTOR1 (118725378): cytosolic arginine sensor for mTORC1 subunit 1 [K23080]
CASTOR2 (118702976): cytosolic arginine sensor for mTORC1 subunit 2 [K23081]

Name of this pathway: mTOR signaling pathway - Pipistrellus kuhlii (Kuhl's pipistrelle)
KEGG pathway pkl04150
Class: Environmental Information Processing > Signal transduction
